EMBL GEMs Chitinilyticum aquatile DSM 21506: Purine and Pyrimidine Biosynthesis
Organism: Chitinilyticum aquatile DSM 21506
25 reactions and 26 genes.
The model file names no subsystems; reactions are grouped by the subsystem or pathway that their identifiers have in BiGG, VMH, KEGG or MetaCyc, so a group may be only a fragment of its pathway.

reaction | equation | compartment | EC | gene rule | PMID
ASPCT: Aspartate carbamoyltransferase | L-Aspartate + Carbamoyl phosphate -> N-Carbamoyl-L-aspartate + H+ + Phosphate | cytosol | 2.1.3.2 | WP_028452210.1 | -
DHORTS: Dihydroorotase | (S)-Dihydroorotate + H2O <-> N-Carbamoyl-L-aspartate + H+ | cytosol | 3.5.2.3 | WP_028451436.1 or WP_034640165.1 | -
CTPS2: CTP synthase (glutamine) | ATP + L-Glutamine + H2O + UTP -> ADP + CTP + L-Glutamate + 2 H+ + Phosphate | cytosol | 6.3.4.2 | WP_028452064.1 | -
DHORD2: Dihydoorotic acid dehydrogenase (quinone8) | (S)-Dihydroorotate + Ubiquinone-8 -> Orotate + Ubiquinol-8 | cytosol | - | WP_028452347.1 | -
ORPT: Orotate phosphoribosyltransferase | Orotidine 5'-phosphate + Diphosphate <-> Orotate + 5-Phospho-alpha-D-ribose 1-diphosphate | cytosol | 2.4.2.10 | WP_028451617.1 | -
GLUPRT: Glutamine phosphoribosyldiphosphate amidotransferase | L-Glutamine + H2O + 5-Phospho-alpha-D-ribose 1-diphosphate -> L-Glutamate + Diphosphate + 5-Phospho-beta-D-ribosylamine | cytosol | 2.4.2.14 | WP_028451109.1 | -
PRAGSr: Phosphoribosylglycinamide synthase | ATP + Glycine + 5-Phospho-beta-D-ribosylamine <-> ADP + N1-(5-Phospho-D-ribosyl)glycinamide + H+ + Phosphate | cytosol | 6.3.4.13 | WP_028453460.1 | -
GARFT: Phosphoribosylglycinamide formyltransferase | 10-Formyltetrahydrofolate + N1-(5-Phospho-D-ribosyl)glycinamide <-> N2-Formyl-N1-(5-phospho-D-ribosyl)glycinamide + H+ + 5,6,7,8-Tetrahydrofolate | cytosol | 2.1.2.2 | WP_051279097.1 | -
PRFGS: Phosphoribosylformylglycinamidine synthase | ATP + N2-Formyl-N1-(5-phospho-D-ribosyl)glycinamide + L-Glutamine + H2O -> ADP + 2-(Formamido)-N1-(5-phospho-D-ribosyl)acetamidine + L-Glutamate + H+ + Phosphate | cytosol | 6.3.5.3 | WP_028453216.1 | -
PRAIS: Phosphoribosylaminoimidazole synthase | ATP + 2-(Formamido)-N1-(5-phospho-D-ribosyl)acetamidine -> ADP + 5-amino-1-(5-phospho-D-ribosyl)imidazole + 2 H+ + Phosphate | cytosol | 6.3.3.1 | WP_028452263.1 | -
AICART: Phosphoribosylaminoimidazolecarboxamide formyltransferase | 10-Formyltetrahydrofolate + 5-Amino-1-(5-Phospho-D-ribosyl)imidazole-4-carboxamide <-> 5-Formamido-1-(5-phospho-D-ribosyl)imidazole-4-carboxamide + 5,6,7,8-Tetrahydrofolate | cytosol | 2.1.2.3 | WP_028453462.1 | -
IMPC: IMP cyclohydrolase | H2O + IMP <-> 5-Formamido-1-(5-phospho-D-ribosyl)imidazole-4-carboxamide | cytosol | 3.5.4.10 | WP_028453462.1 | -
GART: GAR transformylase-T | ATP + Formate + N1-(5-Phospho-D-ribosyl)glycinamide -> ADP + N2-Formyl-N1-(5-phospho-D-ribosyl)glycinamide + H+ + Phosphate | cytosol | 2.1.2.- | WP_081412801.1 | -
DHORD5: Dihydroorotic acid (menaquinone-8) | (S)-Dihydroorotate + Menaquinone 8 -> Menaquinol 8 + Orotate | cytosol | - | WP_028452347.1 | -
DHORDi: Dihydoorotic acid dehydrogenase  irreversible | (S)-Dihydroorotate + O2 -> Hydrogen peroxide + Orotate | cytosol | 1.3.99.11 | WP_028452347.1 or WP_028453782.1 | -
OMPDC: Orotidine-5'-phosphate decarboxylase | H+ + Orotidine 5'-phosphate -> CO2 + UMP | cytosol | 4.1.1.23 | WP_028451259.1 | -
PRASCSi: Phosphoribosylaminoimidazolesuccinocarboxamide synthase | 5-amino-1-(5-phospho-D-ribosyl)imidazole-4-carboxylate + L-Aspartate + ATP -> (S)-2-[5-Amino-1-(5-phospho-D-ribosyl)imidazole-4-carboxamido]succinate + ADP + H+ + Phosphate | cytosol | 6.3.2.6 | WP_028451290.1 or WP_028452881.1 | -
ADSL2r: Adenylosuccinate lyase | (S)-2-[5-Amino-1-(5-phospho-D-ribosyl)imidazole-4-carboxamido]succinate <-> 5-Amino-1-(5-Phospho-D-ribosyl)imidazole-4-carboxamide + Fumarate | cytosol | 4.3.2.2 | WP_028453275.1 | -
ADSL1r: Adenylsuccinate lyase | N6-(1,2-Dicarboxyethyl)-AMP <-> AMP + Fumarate | cytosol | 4.3.2.2 | WP_028453275.1 | -
DHORDfum: Fumarate dependent DHORD | (S)-Dihydroorotate + Fumarate -> Orotate + Succinate | cytosol | 1.3.98.1 | WP_028453782.1 | -
ADSS: Adenylosuccinate synthase | L-Aspartate + GTP + IMP -> N6-(1,2-Dicarboxyethyl)-AMP + GDP + 2 H+ + Phosphate | cytosol | 6.3.4.4 | WP_028451140.1 or WP_081412933.1 | -
GMPR: GMP reductase | GMP + 2 H+ + NADPH -> IMP + NADP+ + Ammonium | cytosol | 1.7.1.7 | WP_028451832.1 | -
IMPD: IMP dehydrogenase | H2O + IMP + NAD+ -> H+ + NADH + Xanthosine 5'-phosphate | cytosol | 1.1.1.205 | WP_028451121.1 or WP_028451559.1 or WP_028452828.1 | -
GMPS: GMP synthase | ATP + Ammonium + Xanthosine 5'-phosphate -> AMP + GMP + 2 H+ + Diphosphate | cytosol | 6.3.5.2 | WP_051278806.1 | -
GMPS2: GMP synthase | ATP + L-Glutamine + H2O + Xanthosine 5'-phosphate -> AMP + L-Glutamate + GMP + 2 H+ + Diphosphate | cytosol | 6.3.5.2 | WP_028451177.1 or WP_051278806.1 | -